Organism: Metabacillus lacus. Proteins placed by automatic annotation (unreviewed entries).

Sub-pathway: 2-amino-4-hydroxy-6-hydroxymethyl-7,8-dihydropteridine diphosphate from 7,8-dihydroneopterin triphosphate
Step 3 of 4: dihydroneopterin aldolase (EC 4.1.2.25). Genes: folB (GJU40_12610, A0A7X2M0C9)
  7,8-dihydroneopterin = 6-hydroxymethyl-7,8-dihydropterin + glycolaldehyde [RHEA:10540]
Step 4 of 4: 2-amino-4-hydroxy-6-hydroxymethyldihydropteridine diphosphokinase (EC 2.7.6.3). Genes: folK (GJU40_12615, A0A7X2LZJ1)
  6-hydroxymethyl-7,8-dihydropterin + ATP = (7,8-dihydropterin-6-yl)methyl diphosphate + AMP + H(+) [RHEA:11412]

Sub-pathway: 7,8-dihydrofolate from 2-amino-4-hydroxy-6-hydroxymethyl-7,8-dihydropteridine diphosphate and 4-aminobenzoate
Step 1 of 2: dihydropteroate synthase (EC 2.5.1.15). Genes: folP (GJU40_12605, A0A7X2LZ27)
  (7,8-dihydropterin-6-yl)methyl diphosphate + 4-aminobenzoate = 7,8-dihydropteroate + diphosphate [RHEA:19949]

Sub-pathway: 5,6,7,8-tetrahydrofolate from 7,8-dihydrofolate
Step 1 of 1: dihydrofolate reductase (EC 1.5.1.3). Genes: GJU40_01810 (A0A7X2IXG2)
  (6S)-5,6,7,8-tetrahydrofolate + NADP(+) = 7,8-dihydrofolate + NADPH + H(+) [RHEA:15009]

Pathway: tetrahydrofolate biosynthesis (cofactor biosynthesis) in Metabacillus lacus.
